L-alanine degradation via dehydrogenase pathway in Nocardioides perillae

Class: Amino-acid degradation. Proteins placed by automatic annotation (unreviewed entries).

Sub-pathway: NH(3) and pyruvate from L-alanine
Step 1 of 1: alanine dehydrogenase (EC 1.4.1.1). Genes: BJ989_002309 (A0A7Y9RTE6)
  L-alanine + NAD(+) + H2O = pyruvate + NH4(+) + NADH + H(+) [RHEA:18405]
